Organism: Sesamum indicum

Inferred computationally, by protein orthology, from the curated rice pathway; names of forms and residue numbers follow that pathway's proteins.

Steps in order:

Step 1. homoserine kinase
homoserine + ATP -> O-phospho-L-homoserine + ADP
Location: plastid stroma
Enzyme or catalyst: Homologues of GHMP kinases ATP-binding protein (LOC_OS02G58510.1) [cytosol], homoserine kinase activity (EC 2.7.1.39)
Where:
  homoserine = L-homoserine
  Homologues of GHMP kinases ATP-binding protein (LOC_OS02G58510.1) = any of SIN_1005033, LOC105162203
Follows, from another pathway: homoserine dehydrogenase
Followed by: step 2

Step 2. threonine synthase
O-phospho-L-homoserine + H2O -> Pi + L-Thr
Location: cytosol
Enzyme or catalyst: Homologues of threonine synthase (LOC_OS01G49890.1), threonine synthase activity (EC 4.2.3.1)
Where:
  L-Thr = L-threonine zwitterion
  Homologues of threonine synthase (LOC_OS01G49890.1) = any of LOC105157786, MTO2

Genes (4): LOC105157786, LOC105162203, MTO2, SIN_1005033

Name of the pathway: Threonine biosynthesis from homoserine
Plant Reactome R-SIN-1119262; GO: L-threonine biosynthetic process (GO:0009088)

Parent pathway: Amino acid biosynthesis